Organism: Secundilactobacillus silagei JCM 19001. Proteins placed by automatic annotation (unreviewed entries).

Sub-pathway: S-methyl-5-thio-alpha-D-ribose 1-phosphate from S-methyl-5'-thioadenosine (hydrolase route)
Step 1 of 2: adenosylhomocysteine nucleosidase (EC 3.2.2.9). Genes: IWT126_01910 (A0A1Z5IJA4)
  5'-deoxyadenosine + H2O = 5-deoxy-D-ribose + adenine [RHEA:29859]

Pathway: L-methionine biosynthesis via salvage pathway (amino-acid biosynthesis) in Secundilactobacillus silagei JCM 19001.
